CTP biosynthesis via de novo pathway in Fusarium mexicanum

Class: Pyrimidine metabolism. Proteins placed by automatic annotation (unreviewed entries).

Sub-pathway: CTP from UDP
Step 2 of 2: CTP synthase (glutamine hydrolyzing) (EC 6.3.4.2). Genes: FMEXI_2268 (A0A8H5JEC9)
  UTP + L-glutamine + ATP + H2O = CTP + L-glutamate + ADP + phosphate + 2 H(+) [RHEA:26426]
